C5-Branched dibasic acid metabolism - Agrilactobacillus fermenti
KEGG pathway afk00660
Organism: Agrilactobacillus fermenti (Prokaryotes > Bacteria > Bacilli > Agrilactobacillus)
Genes are placed on KEGG's reference pathway by orthology. The organism may not use every step.
Only part of this genome's gene assignments is listed here.
Class: Metabolism > Carbohydrate metabolism

## Isoleucine biosynthesis, pyruvate => 2-oxobutanoate (module M00535, partly present)
(1) Pyruvate => (R)-2-Methylmalate. Reaction R07399.
(2) (R)-2-Methylmalate <=> 2-Methylmaleate. (R)-2-Methylmalate <=> 2-Methylmaleate + H2O (R03896, EC 4.2.1.35). Catalysed by 3-isopropylmalate/(R)-2-methylmalate dehydratase large subunit: leuC (ACNAN0_12120); 3-isopropylmalate/(R)-2-methylmalate dehydratase small subunit: leuD (ACNAN0_12125).
(3) 2-Methylmaleate <=> D-erythro-3-Methylmalate. 2-Methylmaleate + H2O <=> D-erythro-3-Methylmalate (R03898, EC 4.2.1.35). Catalysed by 3-isopropylmalate/(R)-2-methylmalate dehydratase large subunit: leuC; 3-isopropylmalate/(R)-2-methylmalate dehydratase small subunit: leuD.
(4) D-erythro-3-Methylmalate <=> 2-Oxobutanoate. 2-Oxobutanoate + CO2 + NADH + H+ <=> D-erythro-3-Methylmalate + NAD+ (R00994, EC 1.1.1.85). Catalysed by 3-isopropylmalate dehydrogenase: leuB (ACNAN0_12115).

## Further reactions
- (S)-2-Acetolactate => (R)-Acetoin. (S)-2-Acetolactate <=> (R)-Acetoin + CO2 (R02948, EC 4.1.1.5). Catalysed by acetolactate decarboxylase: budA (ACNAN0_11190).
